Glycolysis in Volucribacter psittacicida

Class: Carbohydrate degradation. Proteins placed by automatic annotation (unreviewed entries).

Sub-pathway: D-glyceraldehyde 3-phosphate and glycerone phosphate from D-glucose
Step 2 of 4: glucose-6-phosphate isomerase (EC 5.3.1.9). Genes: pgi (EV694_0601, A0A4R1G628)
  alpha-D-glucose 6-phosphate = beta-D-fructose 6-phosphate [RHEA:11816]
Step 3 of 4: 6-phosphofructokinase (EC 2.7.1.11). Genes: pfkA (EV694_1422, A0A4R1FSM7)
  beta-D-fructose 6-phosphate + ATP = beta-D-fructose 1,6-bisphosphate + ADP + H(+) [RHEA:16109]
Step 4 of 4: fructose-bisphosphate aldolase (EC 4.1.2.13). Genes: EV694_1020 (A0A4R1FUM4)
  beta-D-fructose 1,6-bisphosphate = D-glyceraldehyde 3-phosphate + dihydroxyacetone phosphate [RHEA:14729]

Sub-pathway: D-glyceraldehyde 3-phosphate from glycerone phosphate
Step 1 of 1: triose-phosphate isomerase (EC 5.3.1.1). Genes: tpiA (EV694_1499, A0A4R1FVV5)
  D-glyceraldehyde 3-phosphate = dihydroxyacetone phosphate [RHEA:18585]

Sub-pathway: pyruvate from D-glyceraldehyde 3-phosphate
Step 2 of 5: phosphoglycerate kinase (EC 2.7.2.3). Genes: pgk (EV694_1021, A0A4R1G0V1)
  (2R)-3-phosphoglycerate + ATP = (2R)-3-phospho-glyceroyl phosphate + ADP [RHEA:14801]
Step 3 of 5: phosphoglycerate mutase (2,3-diphosphoglycerate-dependent) (EC 5.4.2.11); phosphoglycerate mutase (2,3-diphosphoglycerate-independent) (EC 5.4.2.12). Genes: gpmA (EV694_1093, A0A4R1FY44)
  (2R)-2-phosphoglycerate = (2R)-3-phosphoglycerate [RHEA:15901]
Step 4 of 5: phosphopyruvate hydratase (EC 4.2.1.11). Genes: eno (EV694_1065, A0A4R1FXW3)
  (2R)-2-phosphoglycerate = phosphoenolpyruvate + H2O [RHEA:10164]
Step 5 of 5: pyruvate kinase (EC 2.7.1.40). Genes: EV694_0131 (A0A4R1G0G3)
  pyruvate + ATP = phosphoenolpyruvate + ADP + H(+) [RHEA:18157]
